Terpenoid backbone biosynthesis in unclassified Parabacteroides (metagenomic species pangenome msp_1814)
Subsystem of Gut microbiome atlas model msp_1814, a genome-scale metabolic model of unclassified Parabacteroides (metagenomic species pangenome msp_1814). It holds 17 reactions.
The model file names no subsystems; reactions are grouped by the subsystem or pathway that their identifiers have in BiGG, VMH, KEGG or MetaCyc, so a group may be only a fragment of its pathway.

1. (R)-Mevalonate:NAD+ oxidoreductase (CoA-acetylating), EC 1.1.1.88
   2 NAD + CoA + Mevalonic acid ⇌ 2 NADH + 2 H+ + HMG-CoA  (cytosol)

2. ATP:(R)-5-phosphomevalonate phosphotransferase, EC 2.7.4.2
   ATP + 5-phosphomevalonate ⇌ ADP + 5-diphosphomevalonate  (cytosol)

3. ATP:(R)-5-diphosphomevalonate carboxy-lyase (dehydrating), EC 4.1.1.33
   ATP + 5-diphosphomevalonate → ADP + Phosphate + CO2 + Isopentenyldiphosphate  (cytosol)

4. Isopentenyl-diphosphate delta3-delta2-isomerase, EC 5.3.3.2
   Isopentenyldiphosphate ⇌ DMAPP  (cytosol)

5. Dimethylallyl-diphosphate:isopentenyl-diphosphate, EC 2.5.1.1, 2.5.1.10, 2.5.1.29
   Isopentenyldiphosphate + DMAPP → PPi + Geranyldiphosphate  (cytosol)

6. Geranyl-diphosphate:isopentenyl-diphosphate geranyltrans-transferase, EC 2.5.1.1, 2.5.1.10, 2.5.1.29
   Isopentenyldiphosphate + Geranyldiphosphate → PPi + Farnesyldiphosphate  (cytosol)

7. trans,trans-Farnesyl-diphosphate:isopentenyl-diphosphate, EC 2.5.1.29
   Isopentenyldiphosphate + Farnesyldiphosphate → PPi + Geranylgeranyl diphosphate  (cytosol)

8. decaprenyl synthase, EC 2.5.1.91
   7 Isopentenyldiphosphate + Farnesyldiphosphate → 7 PPi + all trans Decaprenyl diphosphate  (cytosol)

9. di-trans,poly-cis-Decaprenyl-diphosphate:isopentenyl-diphosphate, EC 2.5.1.31
   7 Isopentenyldiphosphate + trans,trans,cis-Geranylgeranyl diphosphate → 7 PPi + Bactoprenyl diphosphate  (cytosol)

10. 2-trans,6-trans-farnesol:NADP+ 1-oxidoreductase, EC 1.1.1.216
   NADPH + H+ + 2-trans,6-trans-Farnesal → NADP + 2-trans,6-trans-Farnesol  (cytosol)

11. CTP: 2-C-Methyl-D-erythritol 4-phosphate cytidylyltransferase, EC 2.7.7.60
   CTP + 2-C-methyl-D-erythritol4-phosphate ⇌ PPi + 4--cytidine5-diphospho-2-C-methyl-D-erythritol  (cytosol)

12. ATP: 4-(Cytidine 5'-diphospho)-2-C-methyl-D-erythritol, EC 2.7.1.148
   ATP + 4--cytidine5-diphospho-2-C-methyl-D-erythritol ⇌ ADP + 2-phospho-4--cytidine5-diphospho-2-C-methyl-D-erythritol  (cytosol)

13. 2-Phospho-4-(cytidine 5'-diphospho)-2-C-methyl-D-erythritol, EC 4.6.1.12
   CMP + 2-C-methyl-D-erythritol2-4-cyclodiphosphate → 2-phospho-4--cytidine5-diphospho-2-C-methyl-D-erythritol  (cytosol)

14. 1-Deoxy-D-xylulose-5-phosphate isomeroreductase, EC 1.1.1.267
   NADP + 2-C-methyl-D-erythritol4-phosphate ⇌ NADPH + H+ + 1-deoxy-D-xylulose5-phosphate  (cytosol)

15. (E)-4-hydroxy-3-methylbut-2-en-1-yl-diphosphate:oxidized ferredoxinoxidoreductase (hydrating), EC 1.17.7.1
   2-C-methyl-D-erythritol2-4-cyclodiphosphate + 2 Reducedferredoxin ⇌ H2O + 1-Hydroxy-2-methyl-2-butenyl 4-diphosphate + 2 Oxidizedferredoxin  (cytosol)

16. isopentenyl-diphosphate:NAD(P)+ oxidoreductase, EC 1.17.1.2
   NADPH + H+ + 1-Hydroxy-2-methyl-2-butenyl 4-diphosphate → H2O + NADP + Isopentenyldiphosphate  (cytosol)

17. 1-hydroxy-2-methyl-2-(E)-butenyl 4-diphosphate reductase (dmpp), EC 1.17.1.2
   NADH + H+ + 1-Hydroxy-2-methyl-2-butenyl 4-diphosphate → H2O + NAD + DMAPP  (cytosol)